Predicted complex TOLLIP-TOM1L1-TOM1L2
Organism: Homo sapiens
Complex Portal accession: CPX-11561

Components:
- TOM1L1 (TOM1-like protein 1, UniProt O75674)
- TOM1L2 (TOM1-like protein 2, UniProt Q6ZVM7)
- TOLLIP (Toll-interacting protein, UniProt Q9H0E2)

hu.MAP: huMAP3_01718.1
Evidence: machine learning method evidence used in automatic assertion (ECO:0008004)